AGORA2 Escherichia coli ERR2221113: Plant polysaccharide degradation
Organism: Escherichia coli ERR2221113
3 reactions and 1 gene.

1. a-galactosidase (melibiose), EC 3.2.1.22
   H2O + Melibiose → D-Galactose + D-glucose  (cytosol)
   Genes: ERR2221113.contigs.RAST.CDS.2802
   MetaNetX MNXR93706

2. a-galactosidase (stachyose), EC 3.2.1.22
   H2O + Stachyose ⇌ D-Galactose + Raffinose  (cytosol)
   Genes: ERR2221113.contigs.RAST.CDS.2802
   MetaNetX MNXR35877

3. Raffinose galactohydrolase, EC 3.2.1.22
   H2O + Raffinose → D-Galactose + Sucrose  (cytosol)
   Genes: ERR2221113.contigs.RAST.CDS.2802
   MetaNetX MNXR32322